Flagellar assembly - Novilysobacter avium
KEGG pathway lavi02040
Organism: Novilysobacter avium (Prokaryotes > Bacteria > other Gammaproteobacteria > Novilysobacter)
The steps and any description are KEGG's general ones. This genome's genes are matched to them by orthology.
Class: Cellular Processes > Cell motility

## Genes
rpoD (INQ42_01130): RNA polymerase sigma factor RpoD [K03086]
INQ42_03970: RNA polymerase factor sigma-54 [K03092]
INQ42_04570: flagellar biosynthetic protein FliO [K02418]

## Related pathways
Bacterial secretion system
